Glutathione biosynthesis in Syphacia muris

Class: Sulfur metabolism. Proteins placed by automatic annotation (unreviewed entries).

Sub-pathway: glutathione from L-cysteine and L-glutamate
Step 1 of 2: glutamate--cysteine ligase (EC 6.3.2.2). Genes: A0A0N5AG44
  L-cysteine + L-glutamate + ATP = gamma-L-glutamyl-L-cysteine + ADP + phosphate + H(+) [RHEA:13285]
Step 2 of 2: glutathione synthase (EC 6.3.2.3). Genes: A0A0N5AEN1
  gamma-L-glutamyl-L-cysteine + glycine + ATP = glutathione + ADP + phosphate + H(+) [RHEA:13557]

Not placed at a step:
Other members. Genes: A0A0N5AI37
